L-methionine biosynthesis via de novo pathway in Providencia stuartii

Class: Amino-acid biosynthesis. Proteins placed by automatic annotation (unreviewed entries).

Sub-pathway: L-homoserine from L-aspartate
Step 1 of 3: aspartate kinase (EC 2.7.2.4). Genes: A3Q29_15090 (A0A1S1HV29)
  L-aspartate + ATP = 4-phospho-L-aspartate + ADP [RHEA:23776]
Step 1 of 3: aspartate kinase (EC 2.7.2.4); homoserine dehydrogenase (EC 1.1.1.3). Genes: metL (A3Q29_18050, A0A1S1HPX7)
  L-aspartate + ATP = 4-phospho-L-aspartate + ADP [RHEA:23776]
  L-homoserine + NAD(+) = L-aspartate 4-semialdehyde + NADH + H(+) [RHEA:15757]
  L-homoserine + NADP(+) = L-aspartate 4-semialdehyde + NADPH + H(+) [RHEA:15761]
Step 2 of 3: aspartate-semialdehyde dehydrogenase (EC 1.2.1.11). Genes: asd (A3Q29_10380, A0A1S1HKF5)
  L-aspartate 4-semialdehyde + phosphate + NADP(+) = 4-phospho-L-aspartate + NADPH + H(+) [RHEA:24284]

Sub-pathway: L-methionine from L-homocysteine (MetE route)
Step 1 of 1: 5-methyltetrahydropteroyltriglutamate--homocysteine S-methyltransferase (EC 2.1.1.14). Genes: metE (A3Q29_18470, A0A1S1HSA3)
  5-methyltetrahydropteroyltri-L-glutamate + L-homocysteine = tetrahydropteroyltri-L-glutamate + L-methionine [RHEA:21196]

Sub-pathway: L-methionine from L-homocysteine (MetH route)
Step 1 of 1: methionine synthase (EC 2.1.1.13). Genes: metH (A3Q29_15105, A0A1S1HT56)
  (6S)-5-methyl-5,6,7,8-tetrahydrofolate + L-homocysteine = (6S)-5,6,7,8-tetrahydrofolate + L-methionine [RHEA:11172]

Sub-pathway: O-succinyl-L-homoserine from L-homoserine
Step 1 of 1: homoserine O-succinyltransferase (EC 2.3.1.46). Genes: metAS (A3Q29_15155, A0A1S1HTD8)
  L-homoserine + succinyl-CoA = O-succinyl-L-homoserine + CoA [RHEA:22008]
